Organism: Coriobacterium glomerans PW2. Proteins placed by automatic annotation (unreviewed entries).

Sub-pathway: CoA from (R)-pantothenate
Step 1 of 5: pantothenate kinase (EC 2.7.1.33). Genes: coaX (Corgl_1730, F2NB75)
  (R)-pantothenate + ATP = (R)-4'-phosphopantothenate + ADP + H(+) [RHEA:16373]
Step 3 of 5: phosphopantothenoylcysteine decarboxylase (EC 4.1.1.36); phosphopantothenate--cysteine ligase (CTP) (EC 6.3.2.5). Genes: coaBC (Corgl_0916, F2N9J8)
  N-[(R)-4-phosphopantothenoyl]-L-cysteine + H(+) = (R)-4'-phosphopantetheine + CO2 [RHEA:16793]
  (R)-4'-phosphopantothenate + L-cysteine + CTP = N-[(R)-4-phosphopantothenoyl]-L-cysteine + CMP + diphosphate + H(+) [RHEA:19397]
Step 4 of 5: pantetheine-phosphate adenylyltransferase (EC 2.7.7.3). Genes: coaD (Corgl_1058, F2N9R3)
  (R)-4'-phosphopantetheine + ATP + H(+) = 3'-dephospho-CoA + diphosphate [RHEA:19801]
Step 5 of 5: dephospho-CoA kinase (EC 2.7.1.24). Genes: coaE (Corgl_0617, F2NBJ5)
  3'-dephospho-CoA + ATP = ADP + CoA + H(+) [RHEA:18245]

Pathway: coenzyme A biosynthesis (cofactor biosynthesis) in Coriobacterium glomerans PW2.
